Dimethylallyl diphosphate biosynthesis in Conexibacter woesei DSM 14684

Class: Isoprenoid biosynthesis. Proteins placed by automatic annotation (unreviewed entries).

Sub-pathway: dimethylallyl diphosphate from (2E)-4-hydroxy-3-methylbutenyl diphosphate
Step 1 of 1: 4-hydroxy-3-methylbut-2-enyl diphosphate reductase (EC 1.17.7.4). Genes: ispH (Cwoe_1837, D3F288)
  isopentenyl diphosphate + 2 oxidized [2Fe-2S]-[ferredoxin] + H2O = (2E)-4-hydroxy-3-methylbut-2-enyl diphosphate + 2 reduced [2Fe-2S]-[ferredoxin] + 2 H(+) [RHEA:24488]
  dimethylallyl diphosphate + 2 oxidized [2Fe-2S]-[ferredoxin] + H2O = (2E)-4-hydroxy-3-methylbut-2-enyl diphosphate + 2 reduced [2Fe-2S]-[ferredoxin] + 2 H(+) [RHEA:24825]
